Thiamine diphosphate biosynthesis in Mesoplasma lactucae ATCC 49193

Class: Cofactor biosynthesis. Proteins placed by automatic annotation (unreviewed entries).

Member: tRNA uracil 4-sulfurtransferase (EC 2.8.1.4). Genes: thiI (CP520_02220, A0A291IS20)
  [ThiI sulfur-carrier protein]-S-sulfanyl-L-cysteine + a uridine in tRNA + 2 reduced [2Fe-2S]-[ferredoxin] + ATP + H(+) = [ThiI sulfur-carrier protein]-L-cysteine + a 4-thiouridine in tRNA + 2 oxidized [2Fe-2S]-[ferredoxin] + AMP + diphosphate [RHEA:24176]
  [ThiS sulfur-carrier protein]-C-terminal Gly-Gly-AMP + S-sulfanyl-L-cysteinyl-[cysteine desulfurase] + AH2 = [ThiS sulfur-carrier protein]-C-terminal-Gly-aminoethanethioate + L-cysteinyl-[cysteine desulfurase] + A + AMP + 2 H(+) [RHEA:43340]
